Pathway: Apoptosis - multiple species - Clinocottus analis (woolly sculpin)
KEGG pathway cana04215
Organism: Clinocottus analis (woolly sculpin) (Eukaryotes > Animals > Fishes > other Teleostei)
Derived from the reference map by orthology, which does not show that the pathway is active here.
Class: Cellular Processes > Cell growth and death

Interactions and regulation (reference wiring, genes placed by orthology):
* Key: -> activation, -| inhibition, => induced expression, =| repressed expression, --- binding, -+- dissociation, ..> indirect effect, -/- lost interaction, ... state change.
* tnfrsf1a/si:ch211-112c15.8 -> fadd
* fadd -> casp8 group (casp8, casp20, casp10, 137782022 [CASP8])
* casp8 group -> casp17/casp7
* bida -| bcl2b/bcl2l1/137796402 [BCL2L1]
* bcl2b/bcl2l1/137796402 [BCL2L1] -| baxa/zgc:153993
* 137790624 [DIABLO] -| birc2/xiap
* birc2/xiap -| casp9; casp17/casp7; casp3a/137788494 [CASP3]
* casp9 -> casp17/casp7; casp3a/137788494 [CASP3]
* 137787614 [HTRA2] -| birc2/xiap
* septin4b/137802479 [SEPT4] -| birc2/xiap
* 137784819 [CYC] -> apaf1
* apaf1 -> casp9
* mapk8a group (mapk8a, mapk10, mapk8b, mapk9, 137799381 [JNK]) -> apaf1 (indirect effect)
* birc7 -| casp17/casp7
* nradd/ngfra/ngfrb -> fadd

Genes:
* apaf1 (137791861): apoptotic protease-activating factor [K02084]
* zgc:153993 (137783221): apoptosis regulator BAX [K02159]
* baxa (137787196): apoptosis regulator BAX [K02159]
* bcl2b (137803345): apoptosis regulator Bcl-2 [K02161]
* 137788494: caspase 3 [K02187; EC 3.4.22.56]
* casp3a (137793270): caspase 3 [K02187; EC 3.4.22.56]
* fadd (137785136): FAS-associated death domain protein [K02373]
* 137781136: Bcl-2-related ovarian killer protein [K02561]
* boka (137795651): Bcl-2-related ovarian killer protein [K02561]
* nradd (137781451): tumor necrosis factor receptor superfamily member 16 [K02583]
* ngfra (137787233): tumor necrosis factor receptor superfamily member 16 [K02583]
* ngfrb (137790005): tumor necrosis factor receptor superfamily member 16 [K02583]
* tnfrsf1a (137781297): tumor necrosis factor receptor superfamily member 1A [K03158]
* si:ch211-112c15.8 (137800859): tumor necrosis factor receptor superfamily member 1A [K03158]
* casp17 (137783821): caspase 7 [K04397; EC 3.4.22.60]
* casp7 (137789464): caspase 7 [K04397; EC 3.4.22.60]
* casp8 (137781092): caspase 8 [K04398; EC 3.4.22.61]
* 137782022: caspase 8 [K04398; EC 3.4.22.61]
* casp20 (137782145): caspase 8 [K04398; EC 3.4.22.61]
* casp10 (137783304): caspase 8 [K04398; EC 3.4.22.61]
* casp9 (137800182): caspase 9 [K04399; EC 3.4.22.62]
* mapk8a (137779550): mitogen-activated protein kinase 8/9/10 (c-Jun N-terminal kinase) [K04440; EC 2.7.11.24]
* mapk10 (137783590): mitogen-activated protein kinase 8/9/10 (c-Jun N-terminal kinase) [K04440; EC 2.7.11.24]
* mapk8b (137790018): mitogen-activated protein kinase 8/9/10 (c-Jun N-terminal kinase) [K04440; EC 2.7.11.24]
* mapk9 (137791290): mitogen-activated protein kinase 8/9/10 (c-Jun N-terminal kinase) [K04440; EC 2.7.11.24]
* 137799381: mitogen-activated protein kinase 8/9/10 (c-Jun N-terminal kinase) [K04440; EC 2.7.11.24]
* 137796402: Bcl-2-like 1 (apoptosis regulator Bcl-X) [K04570]
* bcl2l1 (137800432): Bcl-2-like 1 (apoptosis regulator Bcl-X) [K04570]
* xiap (137791354): E3 ubiquitin-protein ligase XIAP [K04725; EC 2.3.2.27]
* bida (137804372): BH3 interacting domain death agonist [K04726]
* becn1 (137789277): beclin [K08334]
* 137787614: HtrA serine peptidase 2 [K08669; EC 3.4.21.108]
* 137784819: cytochrome c-a [K08738]
* 137790624: diablo IAP-binding mitochondrial protein-like isoform X1 [K10522]
* birc6 (137780026): baculoviral IAP repeat-containing protein 6 (apollon) [K10586; EC 2.3.2.23]
* birc2 (137802721): baculoviral IAP repeat-containing protein 2/3 [K16060]
* birc7 (137800332): baculoviral IAP repeat-containing protein 7/8 [K16061]
* septin4b (137791101): septin 4 [K16943]
* 137802479: septin 4 [K16943]
